Pathway: Ether lipid metabolism - Anas platyrhynchos (mallard)
KEGG pathway apla00565
Organism: Anas platyrhynchos (mallard) (Eukaryotes > Animals > Birds > Anseriformes)
Genes are placed on KEGG's reference pathway by orthology. The organism may not use every step.
Class: Metabolism > Lipid metabolism

Sulfoglycolipids biosynthesis, ceramide/1-alkyl-2-acylglycerol => sulfatide/seminolipid (module M00067, complete in this genome)
1. N-Acylsphingosine => Galactosylceramide. UDP-alpha-D-galactose + N-Acylsphingosine <=> UDP + Galactosylceramide (R01500, EC 2.4.1.47). Catalysed by ceramide galactosyltransferase: 101794817, UGT8 (101799126).
2. Galactosylceramide => Sulfatide. 3'-Phosphoadenylyl sulfate + Galactosylceramide <=> Adenosine 3',5'-bisphosphate + Sulfatide (R04017, EC 2.8.2.11). Catalysed by galactosylceramide sulfotransferase: GAL3ST1 (101805029).
3. New starting compound: 1-Alkyl-2-acylglycerol => Galactosyl-1-alkyl-2-acylglycerol. 1-Alkyl-2-acylglycerol + UDP-alpha-D-galactose <=> Galactosyl-1-alkyl-2-acylglycerol + UDP (R10804, EC 2.4.1.47). Catalysed by ceramide galactosyltransferase: 101794817, UGT8.
4. Galactosyl-1-alkyl-2-acylglycerol => Seminolipid. 3'-Phosphoadenylyl sulfate + Galactosyl-1-alkyl-2-acylglycerol <=> Adenosine 3',5'-bisphosphate + Seminolipid (R10805, EC 2.8.2.11). Catalysed by galactosylceramide sulfotransferase: GAL3ST1.

Further reactions
O-1-Alk-1-enyl-2-acyl-sn-glycero-3-phosphoethanolamine => 1-(1-Alkenyl)-sn-glycero-3-phosphoethanolamine. O-1-Alk-1-enyl-2-acyl-sn-glycero-3-phosphoethanolamine + H2O <=> 1-(1-Alkenyl)-sn-glycero-3-phosphoethanolamine + Carboxylate (R07379, EC 3.1.1.4). Catalysed by secretory phospholipase A2: PLA2G12B (101803142), PLA2G10 (101792736), 106015962, 101794239, 101794061, 110351853, PROCA1 (106017216), PLA2G12A (101795972), PLA2G3 (119718603), PLA2G1B (101790047), 101798383; phospholipase B1, membrane-associated: PLB1 (101798966); cytosolic phospholipase A2: PLA2G4B (101803792), 101792932, 101793679, 101794221, 101794396, 101794571, 101794764, 101794749, PLA2G4F (101794951), PLA2G4A (101790585), 113840031, 119714114; calcium-independent phospholipase A2: PLA2G6 (101797588).
1-(1-Alkenyl)-sn-glycero-3-phosphoethanolamine => 1-(1-Alkenyl)-sn-glycerol. 1-(1-Alkenyl)-sn-glycero-3-phosphoethanolamine + H2O <=> 1-(1-Alkenyl)-sn-glycerol + Ethanolamine phosphate (R07380, EC 3.1.4.-). Catalysed by ectonucleotide pyrophosphatase/phosphodiesterase family member 6: ENPP6 (101790184).
1-(1-Alkenyl)-sn-glycero-3-phosphoethanolamine => 1-(1-Alkenyl)-sn-glycero-3-phosphate. 1-(1-Alkenyl)-sn-glycero-3-phosphoethanolamine + H2O <=> 1-(1-Alkenyl)-sn-glycero-3-phosphate + Ethanolamine (R07388, EC 3.1.4.39). Catalysed by ectonucleotide pyrophosphatase/phosphodiesterase family member 2: ENPP2 (101799123); lysophospholipase D: GDPD1 (101794786).
O-1-Alk-1-enyl-2-acyl-sn-glycero-3-phosphoethanolamine <=> 1-Alkenyl-2-acylglycerol. O-1-Alk-1-enyl-2-acyl-sn-glycero-3-phosphoethanolamine + CMP <=> 1-Alkenyl-2-acylglycerol + CDP-ethanolamine (R07384, EC 2.7.8.1). Catalysed by ethanolaminephosphotransferase: 101803407, SELENOI (101798224); choline/ethanolamine phosphotransferase: CEPT1 (101801996).
O-1-Alk-1-enyl-2-acyl-sn-glycero-3-phosphoethanolamine => 2-Acyl-1-(1-alkenyl)-sn-glycero-3-phosphate. O-1-Alk-1-enyl-2-acyl-sn-glycero-3-phosphoethanolamine + H2O <=> 2-Acyl-1-(1-alkenyl)-sn-glycero-3-phosphate + Ethanolamine (R07385, EC 3.1.4.4). Catalysed by phospholipase D1/2: PLD1 (101802558); phospholipase D3/4: PLD4 (101801400).
1-Alkyl-2-acetyl-sn-glycerol => 2-Acetyl-1-alkyl-sn-glycero-3-phosphocholine. CDP-choline + 1-Alkyl-2-acetyl-sn-glycerol <=> CMP + 2-Acetyl-1-alkyl-sn-glycero-3-phosphocholine (R04321, EC 2.7.8.2). Catalysed by diacylglycerol cholinephosphotransferase: CHPT1 (101791878); choline/ethanolamine phosphotransferase: CEPT1.
2-Acetyl-1-alkyl-sn-glycero-3-phosphocholine => 1-Organyl-2-lyso-sn-glycero-3-phosphocholine. 2-Acetyl-1-alkyl-sn-glycero-3-phosphocholine + H2O <=> 1-Organyl-2-lyso-sn-glycero-3-phosphocholine + Acetate (R04452, EC 3.1.1.47). Catalysed by platelet-activating factor acetylhydrolase: PLA2G7 (101805094), PAFAH2 (119713589); platelet-activating factor acetylhydrolase IB subunit alpha: PAFAH1B1 (101790091); platelet-activating factor acetylhydrolase IB subunit beta/gamma: PAFAH1B2 (101794650).
1-Organyl-2-lyso-sn-glycero-3-phosphocholine => 2-Acetyl-1-alkyl-sn-glycero-3-phosphocholine. Acetyl-CoA + 1-Organyl-2-lyso-sn-glycero-3-phosphocholine <=> CoA + 2-Acetyl-1-alkyl-sn-glycero-3-phosphocholine (R03437, EC 2.3.1.67). Catalysed by lysophosphatidylcholine acyltransferase / lyso-PAF acetyltransferase: LPCAT1 (101791762), LPCAT2 (101802263).
1-Organyl-2-lyso-sn-glycero-3-phosphocholine => 1-Radyl-2-acyl-sn-glycero-3-phosphocholine. Acyl-CoA + 1-Organyl-2-lyso-sn-glycero-3-phosphocholine <=> CoA + 1-Radyl-2-acyl-sn-glycero-3-phosphocholine (R03438, EC 2.3.1.23). Catalysed by lysophosphatidylcholine acyltransferase / lyso-PAF acetyltransferase: LPCAT1, LPCAT2.
1-Radyl-2-acyl-sn-glycero-3-phosphocholine => 1-Organyl-2-lyso-sn-glycero-3-phosphocholine. 1-Radyl-2-acyl-sn-glycero-3-phosphocholine + H2O <=> 1-Organyl-2-lyso-sn-glycero-3-phosphocholine + Carboxylate (R07387, EC 3.1.1.4). Catalysed by secretory phospholipase A2: PLA2G12B, PLA2G10, 106015962, 101794239, 101794061, 110351853, PROCA1, PLA2G12A, PLA2G3, PLA2G1B, 101798383; phospholipase B1, membrane-associated: PLB1; cytosolic phospholipase A2: PLA2G4B, 101792932, 101793679, 101794221, 101794396, 101794571, 101794764, 101794749, PLA2G4F, PLA2G4A, 113840031, 119714114; calcium-independent phospholipase A2: PLA2G6.
2-Acyl-1-alkyl-sn-glycero-3-phosphate => 1-Alkyl-2-acylglycerol. 2-Acyl-1-alkyl-sn-glycero-3-phosphate + H2O <=> 1-Alkyl-2-acylglycerol + Orthophosphate (R04162, EC 3.1.3.4). Catalysed by phospholipid phosphatase: PLPP2 (101801518), PLPP1 (101799557), PLPP3 (101802813).
1-Alkyl-2-acylglycerol => 1-Alkyl-2-acylglycerophosphoethanolamine. CDP-ethanolamine + 1-Alkyl-2-acylglycerol <=> CMP + 1-Alkyl-2-acylglycerophosphoethanolamine (R06364, EC 2.7.8.1). Catalysed by ethanolaminephosphotransferase: 101803407, SELENOI; choline/ethanolamine phosphotransferase: CEPT1.
1-Alkyl-2-acylglycerophosphoethanolamine => O-1-Alk-1-enyl-2-acyl-sn-glycero-3-phosphoethanolamine. 1-Alkyl-2-acylglycerophosphoethanolamine + 2 Ferrocytochrome b5 + Oxygen + 2 H+ <=> O-1-Alk-1-enyl-2-acyl-sn-glycero-3-phosphoethanolamine + 2 Ferricytochrome b5 + 2 H2O (R04571, EC 1.14.19.77). Catalysed by plasmanylethanolamine desaturase: PEDS1 (113841945).
1-Alkyl-2-acylglycerol => 1-Radyl-2-acyl-sn-glycero-3-phosphocholine. 1-Alkyl-2-acylglycerol + CDP-choline <=> 1-Radyl-2-acyl-sn-glycero-3-phosphocholine + CMP (R07389, EC 2.7.8.2). Catalysed by diacylglycerol cholinephosphotransferase: CHPT1; choline/ethanolamine phosphotransferase: CEPT1.

Compounds on the reference map, across all species
sn-Glycero-3-phosphocholine; Plasmenylcholine; sn-Glycero-3-phosphoethanolamine; 2-Acetyl-1-alkyl-sn-glycero-3-phosphate; 1-Alkyl-sn-glycerol; 1-Alkyl-2-acylglycerol; Acylglycerone phosphate; 1-Alkenyl-2-acylglycerol; O-Alkylglycerone phosphate; 1-Alkyl-2-acetyl-sn-glycerol; 1-Alkyl-sn-glycero-3-phosphate; 1-Organyl-2-lyso-sn-glycero-3-phosphocholine; 1-O-Alkyl-2-acetyl-3-acyl-sn-glycerol; 1-Alkyl-2-acylglycerophosphoethanolamine; 1-(1-Alkenyl)-sn-glycero-3-phosphocholine; 2-Acetyl-1-alkyl-sn-glycero-3-phosphocholine; 1-(1-Alkenyl)-sn-glycero-3-phosphoethanolamine; O-1-Alk-1-enyl-2-acyl-sn-glycero-3-phosphoethanolamine; 1-Radyl-2-acyl-sn-glycero-3-phosphocholine; 2-Acyl-1-alkyl-sn-glycero-3-phosphate; 1-(1-Alkenyl)-sn-glycerol; 1-(1-Alkenyl)-sn-glycero-3-phosphate; 2-Acyl-1-(1-alkenyl)-sn-glycero-3-phosphate; Seminolipid; Galactosyl-1-alkyl-2-acylglycerol

Modules complete in this genome
Sulfoglycolipids biosynthesis, ceramide/1-alkyl-2-acylglycerol => sulfatide/seminolipid (M00067)

Related pathways
Glycerophospholipid metabolism
